# Sphingolipid metabolism - Sphaerospermopsis torques-reginae
KEGG pathway stoq00600
Organism: Sphaerospermopsis torques-reginae (Prokaryotes > Bacteria > Cyanobacteriota > Sphaerospermopsis)
Derived from the reference map by orthology, which does not show that the pathway is active here.
Only part of this genome's gene assignments is listed here.
Class: Metabolism > Lipid metabolism

Reactions:
  Glucosylceramide => N-Acylsphingosine. Glucosylceramide + H2O <=> D-Glucose + N-Acylsphingosine (R01498, EC 3.2.1.45). Catalysed by non-lysosomal glucosylceramidase: K2F26_10705.
  D-Glucosylsphingosine => Sphingosine. D-Glucosylsphingosine + H2O <=> D-Glucose + Sphingosine (R13178, EC 3.2.1.45). Catalysed by non-lysosomal glucosylceramidase: K2F26_10705.
